Pathway: Ubiquinone and other terpenoid-quinone biosynthesis - Providencia xihuensis
KEGG pathway pxh00130
Organism: Providencia xihuensis (Prokaryotes > Bacteria > Enterobacteria > Providencia)
Genes are placed on KEGG's reference pathway by orthology. The organism may not use every step.
Only part of this genome's gene assignments is listed here.
Class: Metabolism > Metabolism of cofactors and vitamins

Ubiquinone (UQ), also called coenzyme Q, and plastoquinone (PQ) are electron carriers in oxidative phosphorylation and photosynthesis, respectively. The quinoid nucleus of ubiquinone is derived from the shikimate pathway; 4-hydroxybenzoate is directly formed from chorismate in bacteria, while it can be formed from either chorismate or tyrosine in yeast. The following biosynthesis of terpenoid moiety involves reactions of prenylation, decarboxylation, and three hydroxylations alternating with three methylations. The order of these reactions are somewhat different between bacteria and yeast. Phylloquinone (vitamin K1), menaquinone (vitamin K2), and tocopherol (vitamin E) are fat-soluble vitamins. Phylloquinone is a compound present in all photosynthetic plants serving as a cofactor for photosystem I-mediated electron transport. Menaquinone is an obligatory component of the electron-transfer pathway in bacteria.

Ubiquinone biosynthesis, prokaryotes, chorismate (+ polyprenyl-PP) => ubiquinol (module M00117, complete in this genome)
Step 1: Chorismate <=> 4-Hydroxybenzoate. 4-Hydroxybenzoate + Pyruvate <=> Chorismate (R01302, EC 4.1.3.40). Catalysed by chorismate lyase: ubiC (ACE2AL_02065).
Step 2: 4-Hydroxybenzoate + all-trans-Polyprenyl diphosphate => 4-Hydroxy-3-polyprenylbenzoate. all-trans-Polyprenyl diphosphate + 4-Hydroxybenzoate <=> 4-Hydroxy-3-polyprenylbenzoate + Diphosphate (R05000, EC 2.5.1.39). Catalysed by 4-hydroxybenzoate polyprenyltransferase: ubiA (ACE2AL_02070).
Step 3: 4-Hydroxy-3-polyprenylbenzoate => 2-Polyprenylphenol. 2-Polyprenylphenol + CO2 <=> 4-Hydroxy-3-polyprenylbenzoate (R04985, EC 4.1.1.98). Catalysed by 4-hydroxy-3-polyprenylbenzoate decarboxylase: ubiD (ACE2AL_02725).
Step 4: 2-Polyprenylphenol => 2-Polyprenyl-6-hydroxyphenol. 2-Polyprenylphenol + NADPH + H+ + Oxygen <=> 2-Polyprenyl-6-hydroxyphenol + NADP+ + H2O (R08768, EC 1.14.13.240). Catalysed by 2-polyprenylphenol 6-hydroxylase: ubiI (ACE2AL_06760).
Step 5: 2-Polyprenyl-6-hydroxyphenol => 2-Polyprenyl-6-methoxyphenol. 2-Polyprenyl-6-hydroxyphenol + S-Adenosyl-L-methionine <=> 2-Polyprenyl-6-methoxyphenol + S-Adenosyl-L-homocysteine (R08769, EC 2.1.1.222). Catalysed by 2-polyprenyl-6-hydroxyphenyl methylase / 3-demethylubiquinone-9 3-methyltransferase: ubiG (ACE2AL_08550).
Step 6: 2-Polyprenyl-6-methoxyphenol => 2-Methoxy-6-all-trans-polyprenyl-1,4-benzoquinol. 2-Polyprenyl-6-methoxyphenol + Oxygen <=> 2-Methoxy-6-all-trans-polyprenyl-1,4-benzoquinol + H2O (R12658, EC 1.14.13.-). Catalysed by 2-octaprenyl-6-methoxyphenol hydroxylase: ubiH (ACE2AL_06755).
Step 7: 2-Methoxy-6-all-trans-polyprenyl-1,4-benzoquinol => 5-Methoxy-2-methyl-3-(all-trans-polyprenyl)benzene-1,4-diol. S-Adenosyl-L-methionine + 2-Methoxy-6-all-trans-polyprenyl-1,4-benzoquinol <=> S-Adenosyl-L-homocysteine + 5-Methoxy-2-methyl-3-(all-trans-polyprenyl)benzene-1,4-diol (R09737, EC 2.1.1.201). Catalysed by demethylmenaquinone methyltransferase / 2-methoxy-6-polyprenyl-1,4-benzoquinol methylase: ubiE (ACE2AL_02685).
Step 8: 5-Methoxy-2-methyl-3-(all-trans-polyprenyl)benzene-1,4-diol => 3-Demethylubiquinol. 5-Methoxy-2-methyl-3-(all-trans-polyprenyl)benzene-1,4-diol + Reduced acceptor + Oxygen <=> 3-Demethylubiquinol + Acceptor + H2O (R12067, EC 1.14.99.60). Catalysed by 3-demethoxyubiquinol 3-hydroxylase: ubiF (ACE2AL_15260).
Step 9: 3-Demethylubiquinol => Ubiquinol. S-Adenosyl-L-methionine + 3-Demethylubiquinol <=> S-Adenosyl-L-homocysteine + Ubiquinol (R12657, EC 2.1.1.64). Catalysed by 2-polyprenyl-6-hydroxyphenyl methylase / 3-demethylubiquinone-9 3-methyltransferase: ubiG.

Menaquinone biosynthesis, chorismate (+ polyprenyl-PP) => menaquinol (module M00116, complete in this genome)
Step 1: Chorismate <=> Isochorismate. Reaction R01717.
Step 2: Isochorismate => 2-Succinyl-5-enolpyruvyl-6-hydroxy-3-cyclohexene-1-carboxylate. Isochorismate + 2-Oxoglutarate <=> 2-Succinyl-5-enolpyruvyl-6-hydroxy-3-cyclohexene-1-carboxylate + CO2 (R08165, EC 2.2.1.9). Catalysed by 2-succinyl-5-enolpyruvyl-6-hydroxy-3-cyclohexene-1-carboxylate synthase: menD (ACE2AL_08480).
Step 3: 2-Succinyl-5-enolpyruvyl-6-hydroxy-3-cyclohexene-1-carboxylate => (1R,6R)-6-Hydroxy-2-succinylcyclohexa-2,4-diene-1-carboxylate. 2-Succinyl-5-enolpyruvyl-6-hydroxy-3-cyclohexene-1-carboxylate <=> (1R,6R)-6-Hydroxy-2-succinylcyclohexa-2,4-diene-1-carboxylate + Pyruvate (R08166, EC 4.2.99.20). Catalysed by 2-succinyl-6-hydroxy-2,4-cyclohexadiene-1-carboxylate synthase: menH (ACE2AL_08485).
Step 4: (1R,6R)-6-Hydroxy-2-succinylcyclohexa-2,4-diene-1-carboxylate => 2-Succinylbenzoate. 2-Succinylbenzoate + H2O <=> (1R,6R)-6-Hydroxy-2-succinylcyclohexa-2,4-diene-1-carboxylate (R04031, EC 4.2.1.113). Catalysed by o-succinylbenzoate synthase: menC (ACE2AL_08495).
Step 5: 2-Succinylbenzoate => 2-Succinylbenzoyl-CoA. ATP + 2-Succinylbenzoate + CoA <=> AMP + Diphosphate + 2-Succinylbenzoyl-CoA (R04030, EC 6.2.1.26). Catalysed by o-succinylbenzoate---CoA ligase: menE (ACE2AL_08500).
Step 6: 2-Succinylbenzoyl-CoA <=> 1,4-Dihydroxy-2-naphthoyl-CoA. 2-Succinylbenzoyl-CoA <=> 1,4-Dihydroxy-2-naphthoyl-CoA + H2O (R07263, EC 4.1.3.36). Catalysed by naphthoate synthase: menB (ACE2AL_08490).
Step 7: 1,4-Dihydroxy-2-naphthoyl-CoA => 1,4-Dihydroxy-2-naphthoate. 1,4-Dihydroxy-2-naphthoyl-CoA + H2O <=> 1,4-Dihydroxy-2-naphthoate + CoA (R07262, EC 3.1.2.28). Catalysed by 1,4-dihydroxy-2-naphthoyl-CoA hydrolase: menI (ACE2AL_12125).
Step 8: 1,4-Dihydroxy-2-naphthoate + all-trans-Polyprenyl diphosphate => Demethylmenaquinol. Reaction R10757.
Step 9: Demethylmenaquinol => Menaquinol. Demethylmenaquinol + S-Adenosyl-L-methionine <=> Menaquinol + S-Adenosyl-L-homocysteine (R09736, EC 2.1.1.163). Catalysed by demethylmenaquinone methyltransferase / 2-methoxy-6-polyprenyl-1,4-benzoquinol methylase: ubiE.

Further reactions
  Links 2-Polyprenyl-3-methyl-6-methoxy-1,4-benzoquinone and 2-Polyprenyl-3-methyl-5-hydroxy-6-methoxy-1,4-benzoquinone. 2-Polyprenyl-3-methyl-6-methoxy-1,4-benzoquinone + Reduced acceptor + Oxygen <=> 2-Polyprenyl-3-methyl-5-hydroxy-6-methoxy-1,4-benzoquinone + Acceptor + H2O (R08775, EC 1.14.13.-). Catalysed by 3-demethoxyubiquinol 3-hydroxylase: ubiF.
  2-Polyprenyl-6-methoxyphenol + Oxygen <=> 2-Polyprenyl-6-methoxy-1,4-benzoquinone + H2O (R08773, EC 1.14.13.-). Catalysed by 2-octaprenyl-6-methoxyphenol hydroxylase: ubiH.
  2-Polyprenyl-6-methoxy-1,4-benzoquinone + S-Adenosyl-L-methionine <=> 2-Polyprenyl-3-methyl-6-methoxy-1,4-benzoquinone + S-Adenosyl-L-homocysteine (R08774). Catalysed by demethylmenaquinone methyltransferase / 2-methoxy-6-polyprenyl-1,4-benzoquinol methylase: ubiE.

Modules complete in this genome
  Menaquinone biosynthesis, chorismate (+ polyprenyl-PP) => menaquinol (M00116)
  Ubiquinone biosynthesis, prokaryotes, chorismate (+ polyprenyl-PP) => ubiquinol (M00117)
